Pathway: Quorum sensing - Janibacter alittae
KEGG pathway jai02024
Organism: Janibacter alittae (Prokaryotes > Bacteria > Actinomycetota > Janibacter)
Derived from the reference map by orthology, which does not show that the pathway is active here.
Only part of this genome's gene assignments is listed here.
Class: Cellular Processes > Cellular community - prokaryotes

Quorum sensing (QS) is a regulatory system that allows bacteria to share information about cell density and adjust gene expression accordingly. All QS bacteria produce and release chemical signal molecules called autoinducers (AIs) that increase in concentration as a function of cell density. The most commonly studied AIs belong to one of the following three categories: acylated homoserine lactones, also referred to as AI-1, used by Gram-negative bacteria; peptide signals, used by Gram-positive bacteria; and AI-2, used by both Gram-negative and Gram-positive bacteria. QS can be divided into at least 4 steps: production of AIs by the bacterial cell; release of AIs, either actively or passively, into the surrounding environment; recognition of AIs by specific receptors; and leading to changes in gene regulation once they exceed a threshold concentration. The processes controlled by QS include virulence, competence, conjugation, antibiotic production, motility, sporulation, and biofilm formation.

Genes:
  V1351_02570: AMP-binding protein [K01897; EC 6.2.1.3]
  V1351_10430: AMP-binding protein [K01897; EC 6.2.1.3]
  V1351_02490: ABC transporter ATP-binding protein [K01995]
  V1351_03580: ABC transporter substrate-binding protein [K01999]
  V1351_07965: ABC transporter substrate-binding protein [K01999]
  V1351_12325: ABC transporter substrate-binding protein [K02035]
  secA (V1351_11350): preprotein translocase subunit SecA [K03070; EC 7.4.2.8]
  secE (V1351_02680): preprotein translocase subunit SecE [K03073]
  secG (V1351_08590): preprotein translocase subunit SecG [K03075]
  secY (V1351_02890): preprotein translocase subunit SecY [K03076]
  ffh (V1351_04955): signal recognition particle subunit SRP54 [K03106; EC 3.6.5.4]
  ftsY (V1351_04935): fused signal recognition particle receptor [K03110]
  yajC (V1351_07855): preprotein translocase subunit YajC [K03210]
  yidC (V1351_16050): YidC/Oxa1 family membrane protein insertase [K03217]
  ribD (V1351_11950): diaminohydroxyphosphoribosylaminopyrimidine deaminase / 5-amino-6-(5-phosphoribosylamino)uracil reductase [K11752; EC 3.5.4.26, 1.1.1.193]
